Organism: Macaca mulatta

Ligands in cell-cell communication lists:
- GIP: listed by ConnectomeDB2025; inferred from the human pair; PMID 12627975, 17715056, 7589426, 8795084

Receptor: GIPR